EMBL GEMs Prochlorococcus marinus str MIT 9211 MIT9211: Purine and Pyrimidine Biosynthesis
Organism: Prochlorococcus marinus str MIT 9211 MIT9211
23 reactions and 21 genes.
The model file names no subsystems; reactions are grouped by the subsystem or pathway that their identifiers have in BiGG, VMH, KEGG or MetaCyc, so a group may be only a fragment of its pathway.

- L-Aspartate + GTP + IMP -> N6-(1,2-Dicarboxyethyl)-AMP + GDP + 2 H+ + Phosphate in the cytosol. Adenylosuccinate synthase (EC 6.3.4.4), encoded by WP_012195061.1.
- N6-(1,2-Dicarboxyethyl)-AMP <-> AMP + Fumarate in the cytosol. Adenylsuccinate lyase (EC 4.3.2.2), encoded by WP_012196137.1.
- (S)-2-[5-Amino-1-(5-phospho-D-ribosyl)imidazole-4-carboxamido]succinate <-> 5-Amino-1-(5-Phospho-D-ribosyl)imidazole-4-carboxamide + Fumarate in the cytosol. Adenylosuccinate lyase (EC 4.3.2.2), encoded by WP_012196137.1.
- 10-Formyltetrahydrofolate + 5-Amino-1-(5-Phospho-D-ribosyl)imidazole-4-carboxamide <-> 5-Formamido-1-(5-phospho-D-ribosyl)imidazole-4-carboxamide + 5,6,7,8-Tetrahydrofolate in the cytosol. Phosphoribosylaminoimidazolecarboxamide formyltransferase (EC 2.1.2.3), encoded by WP_012194849.1.
- H2O + IMP <-> 5-Formamido-1-(5-phospho-D-ribosyl)imidazole-4-carboxamide in the cytosol. IMP cyclohydrolase (EC 3.5.4.10), encoded by WP_012194849.1.
- 10-Formyltetrahydrofolate + N1-(5-Phospho-D-ribosyl)glycinamide <-> N2-Formyl-N1-(5-phospho-D-ribosyl)glycinamide + H+ + 5,6,7,8-Tetrahydrofolate in the cytosol. Phosphoribosylglycinamide formyltransferase (EC 2.1.2.2), encoded by WP_012195426.1 or WP_012195736.1.
- ATP + N2-Formyl-N1-(5-phospho-D-ribosyl)glycinamide + L-Glutamine + H2O -> ADP + 2-(Formamido)-N1-(5-phospho-D-ribosyl)acetamidine + L-Glutamate + H+ + Phosphate in the cytosol. Phosphoribosylformylglycinamidine synthase (EC 6.3.5.3), encoded by WP_012194558.1.
- ATP + 2-(Formamido)-N1-(5-phospho-D-ribosyl)acetamidine -> ADP + 5-amino-1-(5-phospho-D-ribosyl)imidazole + 2 H+ + Phosphate in the cytosol. Phosphoribosylaminoimidazole synthase (EC 6.3.3.1), encoded by WP_012196261.1.
- 5-amino-1-(5-phospho-D-ribosyl)imidazole + ATP + Bicarbonate -> 5-phosphoribosyl-5-carboxyaminoimidazole + ADP + H+ + Phosphate in the cytosol. Phosphoribosylaminoimidazole carboxylase (EC 6.3.4.18), encoded by WP_012195876.1.
- 5-amino-1-(5-phospho-D-ribosyl)imidazole-4-carboxylate <-> 5-phosphoribosyl-5-carboxyaminoimidazole in the cytosol. Phosphoribosylaminoimidazole carboxylase (mutase rxn) (EC 5.4.99.18), encoded by WP_012195876.1.
- L-Aspartate + Carbamoyl phosphate -> N-Carbamoyl-L-aspartate + H+ + Phosphate in the cytosol. Aspartate carbamoyltransferase (EC 2.1.3.2), encoded by WP_012194811.1.
- (S)-Dihydroorotate + H2O <-> N-Carbamoyl-L-aspartate + H+ in the cytosol. Dihydroorotase (EC 3.5.2.3), encoded by WP_012195070.1 or WP_012195126.1.
- ATP + L-Glutamine + H2O + UTP -> ADP + CTP + L-Glutamate + 2 H+ + Phosphate in the cytosol. CTP synthase (glutamine) (EC 6.3.4.2), encoded by WP_012196372.1.
- (S)-Dihydroorotate + O2 -> Hydrogen peroxide + Orotate in the cytosol. Dihydoorotic acid dehydrogenase  irreversible (EC 1.3.99.11), encoded by WP_012194773.1.
- Orotidine 5'-phosphate + Diphosphate <-> Orotate + 5-Phospho-alpha-D-ribose 1-diphosphate in the cytosol. Orotate phosphoribosyltransferase (EC 2.4.2.10), encoded by WP_012194858.1.
- L-Glutamine + H2O + 5-Phospho-alpha-D-ribose 1-diphosphate -> L-Glutamate + Diphosphate + 5-Phospho-beta-D-ribosylamine in the cytosol. Glutamine phosphoribosyldiphosphate amidotransferase (EC 2.4.2.14), encoded by WP_012194559.1.
- ATP + Glycine + 5-Phospho-beta-D-ribosylamine <-> ADP + N1-(5-Phospho-D-ribosyl)glycinamide + H+ + Phosphate in the cytosol. Phosphoribosylglycinamide synthase (EC 6.3.4.13), encoded by WP_012195946.1.
- ATP + Formate + N1-(5-Phospho-D-ribosyl)glycinamide -> ADP + N2-Formyl-N1-(5-phospho-D-ribosyl)glycinamide + H+ + Phosphate in the cytosol. GAR transformylase-T (EC 2.1.2.-), encoded by WP_012195736.1.
- H2O + IMP + Nicotinamide adenine dinucleotide -> H+ + Nicotinamide adenine dinucleotide - reduced + Xanthosine 5'-phosphate in the cytosol. IMP dehydrogenase (EC 1.1.1.205), encoded by WP_012195680.1.
- ATP + Ammonium + Xanthosine 5'-phosphate -> AMP + GMP + 2 H+ + Diphosphate in the cytosol. GMP synthase (EC 6.3.5.2), encoded by WP_041390964.1 or WP_041391068.1.
- ATP + L-Glutamine + H2O + Xanthosine 5'-phosphate -> AMP + L-Glutamate + GMP + 2 H+ + Diphosphate in the cytosol. GMP synthase (EC 6.3.5.2), encoded by WP_041390964.1 or WP_041391068.1.
- H+ + Orotidine 5'-phosphate -> CO2 + UMP in the cytosol. Orotidine-5'-phosphate decarboxylase (EC 4.1.1.23), encoded by WP_012195934.1.
- 5-amino-1-(5-phospho-D-ribosyl)imidazole-4-carboxylate + L-Aspartate + ATP -> (S)-2-[5-Amino-1-(5-phospho-D-ribosyl)imidazole-4-carboxamido]succinate + ADP + H+ + Phosphate in the cytosol. Phosphoribosylaminoimidazolesuccinocarboxamide synthase (EC 6.3.2.6), encoded by WP_012195945.1.